Hexose metabolism in Caviibacterium pharyngocola

Class: Carbohydrate metabolism. Proteins placed by automatic annotation (unreviewed entries).

Member: aldose 1-epimerase (EC 5.1.3.3). Genes: galM (CVP04_03880, A0A2M8RXB3)
  alpha-D-glucose = beta-D-glucose [RHEA:10264]
